N(7)-methylguanine-tRNA biosynthesis in Bacillus safensis

Class: tRNA modification. Proteins placed by automatic annotation (unreviewed entries).

Member: tRNA (guanine(46)-N(7))-methyltransferase (EC 2.1.1.33). Genes: trmB (FX981_02650, A0A5C0WIK9)
  guanosine(46) in tRNA + S-adenosyl-L-methionine = N(7)-methylguanosine(46) in tRNA + S-adenosyl-L-homocysteine [RHEA:42708]
